AGORA2 Escherichia coli ERR2221401: Lysine metabolism
Organism: Escherichia coli ERR2221401
15 reactions and 8 genes.

1. dihydrodipicolinate synthase, EC 4.3.3.7
   L-Aspartate 4-semialdehyde + Pyruvate => 2,3-Dihydrodipicolinate + 2 H2O + H+  (cytosol)

2. Dihydrodipicolinate reductase (NADPH), reversible, EC 1.3.1.26
   2,3-Dihydrodipicolinate + H+ + NADPH <=> NADP+ + 2,3,4,5-Tetrahydrodipicolinate  (cytosol)

3. tetrahydrodipicolinate succinylase, EC 2.3.1.117
   H2O + Succinyl-CoA + 2,3,4,5-Tetrahydrodipicolinate => CoA + N-Succinyl-2-L-amino-6-oxoheptanedioate  (cytosol)
   Genes: ERR2221401.contigs.RAST.CDS.4814

4. succinyldiaminopimelate transaminase, EC 2.6.1.17
   2-Oxoglutarate + N-Succinyl-LL-2,6-diaminoheptanedioate <=> L-glutamate + N-Succinyl-2-L-amino-6-oxoheptanedioate  (cytosol)
   Genes: ERR2221401.contigs.RAST.CDS.1582

5. 5-aminopentanoate:2-oxoglutarate aminotransferase, EC 2.6.1.48
   5-Aminopentanoate + 2-Oxoglutarate <=> L-glutamate + 5-Oxopentanoate  (cytosol)

6. glutarate-semialdehyde:NAD+ oxidoreductase, EC 1.2.1.20
   H2O + NAD+ + 5-Oxopentanoate <=> Glutarate + 2 H+ + NADH  (cytosol)

7. glutaryl-CoA synthetase, EC 6.2.1.6
   ATP + CoA + Glutarate => ADP + glutaryl-CoA(5-) + phosphate  (cytosol)

8. L-2-Amino-6-oxopimelate conversion to 2,3,4,5-Tetrahydrodipicolinate (spontaneous)
   L-2-Amino-6-oxopimelate => H2O + H+ + 2,3,4,5-Tetrahydrodipicolinate  (cytosol)

9. succinyl-diaminopimelate desuccinylase, EC 3.5.1.18
   H2O + N-Succinyl-LL-2,6-diaminoheptanedioate => LL-2,6-Diaminoheptanedioate + Succinate  (cytosol)
   Genes: ERR2221401.contigs.RAST.CDS.4377

10. diaminopimelate epimerase, EC 5.1.1.7
   LL-2,6-Diaminoheptanedioate <=> meso-2,6-Diaminoheptanedioate  (cytosol)
   Genes: ERR2221401.contigs.RAST.CDS.3496

11. diaminopimelate decarboxylase, EC 4.1.1.20
   meso-2,6-Diaminoheptanedioate + H+ => CO2 + L-lysine  (cytosol)
   Genes: ERR2221401.contigs.RAST.CDS.3303

12. Lysine 2,3-aminomutase (EC 5.4.3.2)
   L-lysine <=> (3S)-3,6-Diaminohexanoate  (cytosol)
   Genes: ERR2221401.contigs.RAST.CDS.2705

13. lysine decarboxylase, EC 4.1.1.18
   H+ + L-lysine => 1,5-Diaminopentane + CO2  (cytosol)
   Genes: ERR2221401.contigs.RAST.CDS.2719 or ERR2221401.contigs.RAST.CDS.4836

14. Cadaverine aminotranferase
   1,5-Diaminopentane + 2-Oxoglutarate => L-glutamate + H2O + H+ + Piperideine  (cytosol)

15. Piperideine dehydrogenase, EC 1.5.1
   2 H2O + NAD+ + Piperideine => 5-Aminopentanoate + H+ + NADH  (cytosol)

Genes: ERR2221401.contigs.RAST.CDS.3303, ERR2221401.contigs.RAST.CDS.3496, ERR2221401.contigs.RAST.CDS.2705, ERR2221401.contigs.RAST.CDS.2719, ERR2221401.contigs.RAST.CDS.4836, ERR2221401.contigs.RAST.CDS.4377, ERR2221401.contigs.RAST.CDS.1582, ERR2221401.contigs.RAST.CDS.4814